MapMan bin: Carbohydrate metabolism > starch metabolism > degradation > hydrolysis and phosphorolysis > plastidial alpha-glucan phosphorylase (PHS1)
Species: Spirodela polyrhiza
Database: MapMan bin assignment (MapMan store resource 545)
Identifier: 3.2.3.3.4
Parent bin: Carbohydrate metabolism > starch metabolism > degradation > hydrolysis and phosphorolysis

Genes assigned to this bin (1):
- spipo2g0088600
